A KEGG organism pathway
Organism: Vibrio metoecus (Prokaryotes > Bacteria > other Gammaproteobacteria > Vibrio)
Genes are placed on KEGG's reference pathway by orthology. The organism may not use every step.

Genes:
  recJ (QYQ96_02395): single-stranded-DNA-specific exonuclease RecJ [K07462; EC 3.1.-.-]
  QYQ96_11800: single-stranded DNA-binding protein [K03111]
  recF (QYQ96_00015): DNA replication/repair protein RecF [K03629]
  recO (QYQ96_02190): DNA repair protein RecO [K03584]
  recR (QYQ96_08760): recombination mediator RecR [K06187]
  recA (QYQ96_11150): recombinase RecA [K03553]
  polA (QYQ96_00470): DNA polymerase I [K02335; EC 2.7.7.7]
  ruvA (QYQ96_05225): Holliday junction branch migration protein RuvA [K03550]
  ruvB (QYQ96_05230): Holliday junction branch migration DNA helicase RuvB [K03551; EC 5.6.2.4]
  ruvC (QYQ96_05220): crossover junction endodeoxyribonuclease RuvC [K01159; EC 3.1.21.10]
  recG (QYQ96_00955): ATP-dependent DNA helicase RecG [K03655; EC 5.6.2.4]
  recB (QYQ96_02820): exodeoxyribonuclease V subunit beta [K03582; EC 3.1.11.5]
  recC (QYQ96_02815): exodeoxyribonuclease V subunit gamma [K03583; EC 3.1.11.5]
  recD (QYQ96_02825): exodeoxyribonuclease V subunit alpha [K03581; EC 3.1.11.5]
  dnaE (QYQ96_03165): DNA polymerase III subunit alpha [K02337; EC 2.7.7.7]
  dnaN (QYQ96_00010): DNA polymerase III subunit beta [K02338; EC 2.7.7.7]
  dnaX (QYQ96_08770): DNA polymerase III subunit gamma/tau [K02343; EC 2.7.7.7]
  holA (QYQ96_09225): DNA polymerase III subunit delta [K02340; EC 2.7.7.7]
  QYQ96_04355: DNA polymerase III subunit delta' [K02341; EC 2.7.7.7]
  dnaQ (QYQ96_03215): DNA polymerase III subunit epsilon [K02342; EC 2.7.7.7]
  QYQ96_07440: 3'-5' exonuclease [K02342; EC 2.7.7.7]
  QYQ96_12405: 3'-5' exonuclease [K02342; EC 2.7.7.7]
  QYQ96_01950: DNA polymerase III subunit chi [K02339; EC 2.7.7.7]
  QYQ96_10585: DNA polymerase III subunit psi [K02344; EC 2.7.7.7]
  priA (QYQ96_01100): primosomal protein N' [K04066; EC 5.6.2.4]
  priB (QYQ96_12000): primosomal replication protein N [K02686]
  QYQ96_05170: primosomal replication protein [K04067]

Name of this pathway: Homologous recombination - Vibrio metoecus
KEGG pathway vmt03440
Class: Genetic Information Processing > Replication and repair
